One subsystem of ecModel (Yeast-Species-GEMs, ec_Lachancea_thermotolerans_GEM), a genome-scale metabolic model of Lachancea thermotolerans: 40 reactions and 21 genes.

- CMP + H2O -> cytidine + phosphate in the cytoplasm. 5'-nucleotidase (CMP) (EC 3.1.3.-), encoded by C5DLK3_LACTC.
- H2O + UMP -> phosphate + uridine in the cytoplasm. 5'-nucleotidase (UMP) (EC 3.1.3.-), encoded by C5DLK3_LACTC.
- H2O + uridine -> D-ribose + uracil in the cytoplasm. uridine hydrolase (EC 3.2.2.3), encoded by C5DLR5_LACTC.
- H2O + NAD -> AMP + 2 H+ + NMN in the peroxisome. NAD diphosphatase (EC 3.6.1.22), encoded by C5E2D9_LACTC.
- ATP + H+ + NMN -> diphosphate + NAD in the nucleus. nicotinamide-nucleotide adenylyltransferase (EC 2.7.7.1, 2.7.7.18), encoded by C5DI09_LACTC.
- ATP + nicotinamide ribose -> ADP + H+ + NMN in the cytoplasm. ribosylnicotinamide kinase (EC 2.7.1.173, 2.7.1.22), encoded by C5DCS5_LACTC.
- ATP + H+ + NMN -> pmet_r_0783 in the cytoplasm. nicotinamide-nucleotide adenylyltransferase (arm), encoded by C5DK16_LACTC or C5DI09_LACTC.
- pmet_r_0783 + 0.0039683 prot_C5DK16 -> diphosphate + NAD in the cytoplasm. nicotinamide-nucleotide adenylyltransferase (No1), encoded by C5DK16_LACTC.
- pmet_r_0783 + 0.0039683 prot_C5DI09 -> diphosphate + NAD in the cytoplasm. nicotinamide-nucleotide adenylyltransferase (No2), encoded by C5DI09_LACTC.
- H2O + IMP + 3.3347e-07 prot_C5DLS3 -> inosine + phosphate in the cytoplasm. 5'-nucleotidase (IMP) (No1), encoded by C5DLS3_LACTC.
- inosine + phosphate + 2.3343e-06 prot_C5E222 -> alpha-D-ribose 1-phosphate(2-) + hypoxanthine in the cytoplasm. inosine phosphorylase (No1), encoded by C5E222_LACTC.
- alpha-D-ribose 1-phosphate(2-) + guanine + 1.7581e-06 prot_C5E222 -> guanosine + phosphate in the cytoplasm. guanosine phosphorylase (reversible) (No1), encoded by C5E222_LACTC.
- guanosine + phosphate + 4.7081e-06 prot_C5E222 -> alpha-D-ribose 1-phosphate(2-) + guanine in the cytoplasm. guanosine phosphorylase (No1), encoded by C5E222_LACTC.
- alpha-D-ribose 1-phosphate(2-) + hypoxanthine + 2.1872e-06 prot_C5E222 -> inosine + phosphate in the cytoplasm. inosine phosphorylase (reversible) (No1), encoded by C5E222_LACTC.
- ATP + NAD + 1.0288e-10 prot_C5DDS2 -> ADP + H+ + NADP(+) in the cytoplasm. NAD kinase (No1), encoded by C5DDS2_LACTC.
- H2O + NADP(+) + succinic semialdehyde -> 2 H+ + NADPH + succinate in the cytoplasm. succinate-semialdehyde dehydrogenase (NADP) (EC 1.2.1.16), encoded by C5DND8_LACTC or C5E2W1_LACTC.
- ATP + NAD -> pmet_r_0766 in the mitochondrion. NAD kinase (arm), encoded by C5DDS2_LACTC or C5E2G7_LACTC.
- 1.0288e-10 prot_C5DDS2 [cytoplasm] + pmet_r_0766 [mitochondrion] -> ADP [mitochondrion] + H+ [mitochondrion] + NADP(+) [mitochondrion]. NAD kinase (No1), encoded by C5DDS2_LACTC.
- pmet_r_0766 [mitochondrion] + 1.0288e-10 prot_C5E2G7 [cytoplasm] -> ADP [mitochondrion] + H+ [mitochondrion] + NADP(+) [mitochondrion]. NAD kinase (No2), encoded by C5E2G7_LACTC.
- H2O + NAD -> pmet_r_0767 in the nucleus. NAD nucleosidase nuclear (arm), encoded by C5DEF2_LACTC or C5DKY5_LACTC or C5DM38_LACTC or C5DBH1_LACTC.
- pmet_r_0767 [nucleus] + 2.0129e-05 prot_C5DEF2 [cytoplasm] -> ADP-ribose [nucleus] + H+ [nucleus] + nicotinamide [nucleus]. NAD nucleosidase nuclear (No1), encoded by C5DEF2_LACTC.
- pmet_r_0767 [nucleus] + 2.0129e-05 prot_C5DKY5 [cytoplasm] -> ADP-ribose [nucleus] + H+ [nucleus] + nicotinamide [nucleus]. NAD nucleosidase nuclear (No2), encoded by C5DKY5_LACTC.
- pmet_r_0767 [nucleus] + 2.0129e-05 prot_C5DM38 [cytoplasm] -> ADP-ribose [nucleus] + H+ [nucleus] + nicotinamide [nucleus]. NAD nucleosidase nuclear (No3), encoded by C5DM38_LACTC.
- pmet_r_0767 [nucleus] + 2.0129e-05 prot_C5DBH1 [cytoplasm] -> ADP-ribose [nucleus] + H+ [nucleus] + nicotinamide [nucleus]. NAD nucleosidase nuclear (No4), encoded by C5DBH1_LACTC.
- ATP + NADH + 1.0288e-10 prot_C5DDS2 -> ADP + H+ + NADPH in the cytoplasm. NADH kinase (No1), encoded by C5DDS2_LACTC.
- ATP + NADH -> pmet_r_0772 in the mitochondrion. NADH kinase mitochondrial (arm), encoded by C5DDS2_LACTC or C5E2G7_LACTC.
- 1.0288e-10 prot_C5DDS2 [cytoplasm] + pmet_r_0772 [mitochondrion] -> ADP [mitochondrion] + H+ [mitochondrion] + NADPH [mitochondrion]. NADH kinase mitochondrial (No1), encoded by C5DDS2_LACTC.
- 1.0288e-10 prot_C5E2G7 [cytoplasm] + pmet_r_0772 [mitochondrion] -> ADP [mitochondrion] + H+ [mitochondrion] + NADPH [mitochondrion]. NADH kinase mitochondrial (No2), encoded by C5E2G7_LACTC.
- H+ [mitochondrion] + nicotinate [mitochondrion] + PRPP [mitochondrion] + 0.0011111 prot_C5DEV3 [cytoplasm] -> diphosphate [mitochondrion] + nicotinic acid D-ribonucleotide [mitochondrion]. NAPRtase (No1), encoded by C5DEV3_LACTC.
- 2 H+ + PRPP + quinolinate + 0.00030864 prot_C5DLH7 -> CO2 + diphosphate + nicotinic acid D-ribonucleotide in the cytoplasm. nicotinate-nucleotide diphosphorylase (carboxylating) (No1), encoded by C5DLH7_LACTC.
- ATP + H+ + nicotinic acid D-ribonucleotide -> deamido-NAD(+) + diphosphate in the cytoplasm. nicotinate-nucleotide adenylyltransferase (EC 2.7.7.1, 2.7.7.18), encoded by C5DI09_LACTC.
- ATP + deamido-NAD(+) + H2O + L-glutamine + 4.3403e-05 prot_C5E3N4 -> AMP + diphosphate + H+ + L-glutamate + NAD in the cytoplasm. NAD synthase (No1), encoded by C5E3N4_LACTC.
- 2 H+ [mitochondrion] + PRPP [mitochondrion] + quinolinate [mitochondrion] + 0.00030864 prot_C5DLH7 [cytoplasm] -> CO2 [mitochondrion] + diphosphate [mitochondrion] + nicotinic acid D-ribonucleotide [mitochondrion]. nicotinate-nucleotide diphosphorylase (carboxylating) (No1), encoded by C5DLH7_LACTC.
- nicotinamide ribose + phosphate + 4.9603e-06 prot_C5DCI5 + 4.9603e-06 prot_C5DLR5 + 4.9603e-06 prot_C5E222 -> alpha-D-ribose 1-phosphate(2-) + H+ + nicotinamide in the cytoplasm. purine-nucleoside phosphorylase (No1), encoded by C5DLR5_LACTC and C5DCI5_LACTC and C5E222_LACTC.
- H2O + nicotinamide -> ammonium + nicotinate in the cytoplasm. nicotinamidase (EC 3.5.1.19), encoded by C5E2Z6_LACTC.
- H+ + nicotinate + PRPP + 0.0011111 prot_C5DEV3 -> diphosphate + nicotinic acid D-ribonucleotide in the cytoplasm. NAPRtase (No1), encoded by C5DEV3_LACTC.
- ATP [nucleus] + deamido-NAD(+) [nucleus] + H2O [nucleus] + L-glutamine [nucleus] + 4.3403e-05 prot_C5E3N4 [cytoplasm] -> AMP [nucleus] + diphosphate [nucleus] + H+ [nucleus] + L-glutamate [nucleus] + NAD [nucleus]. NAD synthase (No1), encoded by C5E3N4_LACTC.
- AMP [nucleus] + diphosphate [nucleus] + H+ [nucleus] + L-glutamate [nucleus] + NAD [nucleus] + 4.3403e-05 prot_C5E3N4 [cytoplasm] -> ATP [nucleus] + deamido-NAD(+) [nucleus] + H2O [nucleus] + L-glutamine [nucleus]. NAD synthase (reversible) (No1), encoded by C5E3N4_LACTC.
- guanosine [mitochondrion] + phosphate [mitochondrion] + 4.7081e-06 prot_C5E222 [cytoplasm] -> alpha-D-ribose 1-phosphate(2-) [mitochondrion] + guanine [mitochondrion]. guanosine phosphorylase (No1), encoded by C5E222_LACTC.
- alpha-D-ribose 1-phosphate(2-) [mitochondrion] + guanine [mitochondrion] + 1.7581e-06 prot_C5E222 [cytoplasm] -> guanosine [mitochondrion] + phosphate [mitochondrion]. guanosine phosphorylase (reversible) (No1), encoded by C5E222_LACTC.

Subsystem: Nicotinate and nicotinamide metabolism